L-leucine biosynthesis in Halorubrum xinjiangense

Class: Amino-acid biosynthesis. Proteins placed by automatic annotation (unreviewed entries).

Sub-pathway: L-leucine from 3-methyl-2-oxobutanoate
Step 2 of 4: 3-isopropylmalate dehydratase (EC 4.2.1.33). Genes: leuC (SAMN04488067_106106, A0A1G7MJU7), SAMN04488067_106107 (A0A1G7MK24)
  (2R,3S)-3-isopropylmalate = (2S)-2-isopropylmalate [RHEA:32287]
Step 4 of 4: branched-chain-amino-acid transaminase (EC 2.6.1.42). Genes: ilvE (SAMN04488067_1101, A0A1G7PKJ9)
  L-valine + 2-oxoglutarate = 3-methyl-2-oxobutanoate + L-glutamate [RHEA:24813]
  L-leucine + 2-oxoglutarate = 4-methyl-2-oxopentanoate + L-glutamate [RHEA:18321]
  L-isoleucine + 2-oxoglutarate = (S)-3-methyl-2-oxopentanoate + L-glutamate [RHEA:24801]
